Organism: Microbispora catharanthi. Proteins placed by automatic annotation (unreviewed entries).

Other members. Genes: FH610_032050 (A0A5N6BHL8)

Pathway: alginate biosynthesis (glycan biosynthesis) in Microbispora catharanthi.
